Organism: Aquabacterium soli. Proteins placed by automatic annotation (unreviewed entries).

Sub-pathway: (S)-dihydroorotate from bicarbonate
Step 1 of 3: carbamoyl-phosphate synthase (glutamine-hydrolyzing) (EC 6.3.5.5); glutaminase (EC 3.5.1.2). Genes: carA (EIP75_04985, A0A426VF94)
  hydrogencarbonate + L-glutamine + 2 ATP + H2O = carbamoyl phosphate + L-glutamate + 2 ADP + phosphate + 2 H(+) [RHEA:18633]
  L-glutamine + H2O = L-glutamate + NH4(+) [RHEA:15889]
Step 1 of 3: carbamoyl-phosphate synthase (glutamine-hydrolyzing) (EC 6.3.5.5); carbamoyl-phosphate synthase (ammonia) (EC 6.3.4.16). Genes: carB (EIP75_04980, A0A3R8U6A1)
  hydrogencarbonate + L-glutamine + 2 ATP + H2O = carbamoyl phosphate + L-glutamate + 2 ADP + phosphate + 2 H(+) [RHEA:18633]
  hydrogencarbonate + NH4(+) + 2 ATP = carbamoyl phosphate + 2 ADP + phosphate + 2 H(+) [RHEA:18029]
Step 2 of 3: aspartate carbamoyltransferase (EC 2.1.3.2). Genes: pyrB (EIP75_06720, A0A426VEC9)
  carbamoyl phosphate + L-aspartate = N-carbamoyl-L-aspartate + phosphate + H(+) [RHEA:20013]
Step 3 of 3: dihydroorotase (EC 3.5.2.3). Genes: pyrC (EIP75_08580, A0A3R8YPG1)
  (S)-dihydroorotate + H2O = N-carbamoyl-L-aspartate + H(+) [RHEA:24296]

Sub-pathway: orotate from (S)-dihydroorotate (quinone route)
Step 1 of 1: dihydroorotate dehydrogenase (quinone) (EC 1.3.5.2). Genes: pyrD (EIP75_04875, A0A3R8SB41)
  (S)-dihydroorotate + a quinone = orotate + a quinol [RHEA:30187]

Sub-pathway: UMP from orotate
Step 1 of 2: orotate phosphoribosyltransferase (EC 2.4.2.10). Genes: pyrE (EIP75_00790, A0A3R8T805)
  orotidine 5'-phosphate + diphosphate = orotate + 5-phospho-alpha-D-ribose 1-diphosphate [RHEA:10380]
Step 2 of 2: orotidine-5'-phosphate decarboxylase (EC 4.1.1.23). Genes: pyrF (EIP75_16325, A0A426V8S5)
  orotidine 5'-phosphate + H(+) = UMP + CO2 [RHEA:11596]

Pathway: UMP biosynthesis via de novo pathway (pyrimidine metabolism) in Aquabacterium soli.
